Starch and sucrose metabolism - Paucimonas lemoignei
KEGG pathway plg00500
Organism: Paucimonas lemoignei (Prokaryotes > Bacteria > Betaproteobacteria > Paucimonas)
Derived from the reference map by orthology, which does not show that the pathway is active here.
Class: Metabolism > Carbohydrate metabolism

## Trehalose biosynthesis, D-glucose-1P => trehalose (module M00565, partly present)
(1) D-Glucose 1-phosphate => ADP-glucose. Reaction R00948. No gene is listed for this step.
(2) ADP-glucose => Amylose. ADP-glucose + Amylose <=> ADP + Amylose (R02421, EC 2.4.1.21). Catalysed by starch synthase: glgA (NCTC10937_02552).
(3) Amylose <=> Starch (R02110, EC 2.4.1.18). Catalysed by 1,4-alpha-glucan branching enzyme: glgB (NCTC10937_02794).
(4) Starch => Maltodextrin. Starch + n H2O <=> (n+1) Maltodextrin (R11261, EC 3.2.1.68). Catalysed by isoamylase: glgX (NCTC10937_02547).
(5) Maltodextrin <=> 1-alpha-D-[(1->4)-alpha-D-Glucosyl](n-1)-alpha-D-glucopyranoside (R01824, EC 5.4.99.15). Catalysed by (1->4)-alpha-D-glucan 1-alpha-D-glucosylmutase: treY (NCTC10937_02549).
(6) 1-alpha-D-[(1->4)-alpha-D-Glucosyl](n-1)-alpha-D-glucopyranoside => alpha,alpha-Trehalose. 1-alpha-D-[(1->4)-alpha-D-Glucosyl](n-1)-alpha-D-glucopyranoside + H2O <=> alpha,alpha-Trehalose + Maltodextrin (R11256, EC 3.2.1.141). Catalysed by maltooligosyltrehalose trehalohydrolase: treZ (NCTC10937_02551).

## Glycogen degradation, glycogen => glucose-6P (module M00855, partly present)
(1) Starch => D-Glucose 1-phosphate. Starch + Orthophosphate <=> Amylose + D-Glucose 1-phosphate (R02111, EC 2.4.1.1). Catalysed by glycogen phosphorylase: malP (NCTC10937_00514); 4-alpha-glucanotransferase: malQ (NCTC10937_02550).
(2) D-Glucose 1-phosphate <=> D-Glucose 6-phosphate (R08639, EC 5.4.2.2). Catalysed by phosphoglucomutase: pgm (NCTC10937_02652); phosphomannomutase / phosphoglucomutase: algC (NCTC10937_00185).

## Further reactions
- D-Glucose 1-phosphate => UDP-glucose. UTP + D-Glucose 1-phosphate <=> Diphosphate + UDP-glucose (R00289, EC 2.7.7.9). Catalysed by UTP--glucose-1-phosphate uridylyltransferase: gtaB (NCTC10937_02565).
- D-Glucose => D-Glucose 6-phosphate. ATP + D-Glucose <=> ADP + D-Glucose 6-phosphate (R00299, EC 2.7.1.2). Catalysed by glucokinase: glk (NCTC10937_01161).
- D-Glucose 6-phosphate <=> D-Fructose 6-phosphate (R00771, EC 5.3.1.9). Catalysed by glucose-6-phosphate isomerase: pgi (NCTC10937_04501).
- alpha-Maltose 1-phosphate => Amylose. alpha-Maltose 1-phosphate + Amylose(n) <=> Orthophosphate + Amylose(n+2) (R09994, EC 2.4.99.16). Catalysed by starch synthase (maltosyl-transferring): glgE2 (NCTC10937_02796).
- Cellobiose => D-Glucose. Cellobiose + H2O <=> 2 D-Glucose (R00306, EC 3.2.1.21). Catalysed by beta-glucosidase: bglB_2 (NCTC10937_03366), bglX (NCTC10937_01276), bglB_1 (NCTC10937_03134).
- Cellodextrin => Cellobiose + D-Glucose. Cellodextrin + (n-2) H2O <=> (n-2) D-Glucose + Cellobiose (R02887, EC 3.2.1.21). Catalysed by beta-glucosidase: bglB_2, bglX, bglB_1.
- Starch <=> Dextrin + Maltose (R02112, EC 3.2.1.1). Catalysed by maltose alpha-D-glucosyltransferase / alpha-amylase: treS (NCTC10937_02795).
- Maltose => D-Glucose. Maltose + H2O <=> 2 D-Glucose (R00028, EC 3.2.1.20). Catalysed by alpha-glucosidase: yicI (NCTC10937_01856).
- Maltose <=> alpha,alpha-Trehalose (R01557, EC 5.4.99.16). Catalysed by maltose alpha-D-glucosyltransferase / alpha-amylase: treS.
- Maltose => D-Glucose + Amylose. Amylose + n D-Glucose <=> n Maltose (R05196, EC 2.4.1.25). Catalysed by 4-alpha-glucanotransferase: malQ.
- Maltodextrin => Maltose. Maltodextrin + H2O <=> Maltose (R11262, EC 3.2.1.1). Catalysed by maltose alpha-D-glucosyltransferase / alpha-amylase: treS.
- Sucrose => D-Glucose + D-Fructose. Sucrose + H2O <=> D-Fructose + D-Glucose (R00801, EC 3.2.1.20). Catalysed by alpha-glucosidase: yicI.
- D-Fructose => D-Fructose 6-phosphate. ATP + D-Fructose <=> ADP + D-Fructose 6-phosphate (R00760, EC 2.7.1.4). Catalysed by fructokinase: iolC (NCTC10937_02453).
- beta-D-Glucoside => D-Glucose. beta-D-Glucoside + H2O <=> D-Glucose + ROH (R03527, EC 3.2.1.21). Catalysed by beta-glucosidase: bglB_2, bglX, bglB_1.

## Compounds on the reference map, across all species
UDP-glucose; D-Glucose; D-Fructose 6-phosphate; Sucrose; D-Glucose 6-phosphate; D-Fructose; D-Glucose 1-phosphate; Cellobiose; Maltose; Isomaltose; Starch; Dextran; GDP-glucose; ADP-glucose; CDP-glucose; beta-D-Glucose 1-phosphate; alpha,alpha'-Trehalose 6-phosphate; Amylose; Dextrin; Cellulose; beta-D-Glucoside; 1,3-beta-D-Glucan; Cyclomaltodextrin; alpha,alpha-Trehalose; alpha-D-Glucose 1,6-bisphosphate; Levanbiose; Cellodextrin; Maltodextrin; Sucrose 6'-phosphate; Maltose 6'-phosphate; (2,1-beta-D-Fructosyl)n; 6-Phospho-beta-D-glucosyl-(1,4)-D-glucose; 3-Ketosucrose; Levan; 1-alpha-D-[(1->4)-alpha-D-Glucosyl](n-1)-alpha-D-glucopyranoside; Sucrose 6-phosphate; alpha-Maltose 1-phosphate

## Related pathways
- Glycolysis / Gluconeogenesis; Amino sugar and nucleotide sugar metabolism
